Tetrahydrofolate biosynthesis in Donghicola eburneus

Class: Cofactor biosynthesis. Proteins placed by automatic annotation (unreviewed entries).

Sub-pathway: 7,8-dihydrofolate from 2-amino-4-hydroxy-6-hydroxymethyl-7,8-dihydropteridine diphosphate and 4-aminobenzoate
Step 1 of 2: dihydropteroate synthase (EC 2.5.1.15). Genes: folP (KARMA_2424, A0A1M4N067)
  (7,8-dihydropterin-6-yl)methyl diphosphate + 4-aminobenzoate = 7,8-dihydropteroate + diphosphate [RHEA:19949]
Step 2 of 2: tetrahydrofolate synthase (EC 6.3.2.17); dihydrofolate synthase (EC 6.3.2.12). Genes: KARMA_3309 (A0A1M4N7E1)
  (6S)-5,6,7,8-tetrahydrofolyl-(gamma-L-Glu)(n) + L-glutamate + ATP = (6S)-5,6,7,8-tetrahydrofolyl-(gamma-L-Glu)(n+1) + ADP + phosphate + H(+) [RHEA:10580]
  7,8-dihydropteroate + L-glutamate + ATP = 7,8-dihydrofolate + ADP + phosphate + H(+) [RHEA:23584]
  10-formyltetrahydrofolyl-(gamma-L-Glu)(n) + L-glutamate + ATP = 10-formyltetrahydrofolyl-(gamma-L-Glu)(n+1) + ADP + phosphate + H(+) [RHEA:51904]
  (6R)-5,10-methylenetetrahydrofolyl-(gamma-L-Glu)(n) + L-glutamate + ATP = (6R)-5,10-methylenetetrahydrofolyl-(gamma-L-Glu)(n+1) + ADP + phosphate + H(+) [RHEA:51912]

Sub-pathway: 5,6,7,8-tetrahydrofolate from 7,8-dihydrofolate
Step 1 of 1: dihydrofolate reductase (EC 1.5.1.3). Genes: KARMA_2838 (A0A1M4N1C5)
  (6S)-5,6,7,8-tetrahydrofolate + NADP(+) = 7,8-dihydrofolate + NADPH + H(+) [RHEA:15009]

Not placed at a step:
Other members. Genes: KARMA_3999 (A0A1M4N6T0)
